D-glycero-D-manno-heptose 7-phosphate biosynthesis in Chitinibacter bivalviorum

Class: Carbohydrate biosynthesis. Proteins placed by automatic annotation (unreviewed entries).

Sub-pathway: D-glycero-alpha-D-manno-heptose 7-phosphate and D-glycero-beta-D-manno-heptose 7-phosphate from sedoheptulose 7-phosphate
Step 1 of 1: D-sedoheptulose-7-phosphate isomerase (EC 5.3.1.28). Genes: gmhA (HQ393_08740, A0A7H9BI62)
  2 D-sedoheptulose 7-phosphate = D-glycero-alpha-D-manno-heptose 7-phosphate + D-glycero-beta-D-manno-heptose 7-phosphate [RHEA:27489]
